Organism: Treponema maltophilum ATCC 51939. Proteins placed by automatic annotation (unreviewed entries).

Sub-pathway: UDP from UMP (UMPK route)
Step 1 of 1: UMP kinase (EC 2.7.4.22). Genes: HMPREF9194_00799 (S3KE40)
  UMP + ATP = UDP + ADP [RHEA:24400]

Sub-pathway: CTP from UDP
Step 2 of 2: CTP synthase (glutamine hydrolyzing) (EC 6.3.4.2). Genes: HMPREF9194_01870 (S3JZU3)
  UTP + L-glutamine + ATP + H2O = CTP + L-glutamate + ADP + phosphate + 2 H(+) [RHEA:26426]
Step 2 of 2: CTP synthase (glutamine hydrolyzing) (EC 6.3.4.2). Genes: pyrG (HMPREF9194_01403, S3JYI8)
  UTP + L-glutamine + ATP + H2O = CTP + L-glutamate + ADP + phosphate + 2 H(+) [RHEA:26426]
  L-glutamine + H2O = L-glutamate + NH4(+) [RHEA:15889]
  UTP + NH4(+) + ATP = CTP + ADP + phosphate + 2 H(+) [RHEA:16597]

Pathway: CTP biosynthesis via de novo pathway (pyrimidine metabolism) in Treponema maltophilum ATCC 51939.
